A KEGG organism pathway
Organism: Candidatus Uabimicrobium helgolandensis (Prokaryotes > Bacteria > Planctomycetota > Uabimicrobium)
Projected from a reference pathway through KEGG orthologs, so not all of it need apply to this organism.

Reaction sequence 1
1) L-Serine + L-Homocysteine => L-Cystathionine. L-Serine + L-Homocysteine <=> L-Cystathionine + H2O (R01290, EC 4.2.1.22). Catalysed by cystathionine beta-synthase: UABHE_000620.
2) L-Cystathionine => L-Cysteine. L-Cystathionine + H2O <=> L-Cysteine + Ammonia + 2-Oxobutanoate (R01001, EC 4.4.1.1). Catalysed by cystathionine gamma-lyase: UABHE_000621.

Reaction sequence 2 (genes listed for only part of it)
1) L-Methionine => S-Adenosyl-L-methionine. Orthophosphate + Diphosphate + S-Adenosyl-L-methionine <=> ATP + L-Methionine + H2O (R00177, EC 2.5.1.6). Catalysed by S-adenosylmethionine synthetase: metK (UABHE_005545).
2) S-Adenosyl-L-methionine => S-Adenosyl-L-homocysteine. Reaction R04858. No gene is listed for this step.
3) S-Adenosyl-L-homocysteine => L-Homocysteine. S-Adenosyl-L-homocysteine + H2O <=> Adenosine + L-Homocysteine (R00192, EC 3.13.2.1). Catalysed by adenosylhomocysteinase: ahcY (UABHE_004485).
4) L-Serine + L-Homocysteine => L-Cystathionine. Reaction R01290 (UABHE_000620), as in step 1 of reaction sequence 1.

Reaction sequence 3 (genes listed for only part of it)
1) Tetrahydrofolate <=> 5,10-Methylenetetrahydrofolate. 5,10-Methylenetetrahydrofolate + Glycine + H2O <=> Tetrahydrofolate + L-Serine (R00945, EC 2.1.2.1). Catalysed by glycine hydroxymethyltransferase: glyA (UABHE_005186).
2) 5,10-Methylenetetrahydrofolate <=> 5,10-Methenyltetrahydrofolate. 5,10-Methylenetetrahydrofolate + NADP+ <=> 5,10-Methenyltetrahydrofolate + NADPH (R01220, EC 1.5.1.5). Catalysed by methylenetetrahydrofolate dehydrogenase (NADP+) / methenyltetrahydrofolate cyclohydrolase: UABHE_004605.
3) 5,10-Methenyltetrahydrofolate <=> 10-Formyltetrahydrofolate. 5,10-Methenyltetrahydrofolate + H2O <=> 10-Formyltetrahydrofolate + H+ (R01655, EC 3.5.4.9). Catalysed by methylenetetrahydrofolate dehydrogenase (NADP+) / methenyltetrahydrofolate cyclohydrolase: UABHE_004605.
4) 10-Formyltetrahydrofolate <=> Tetrahydrofolate. Reaction R00943. No gene is listed for this step.

Further reactions
  5-Methyltetrahydrofolate <=> Tetrahydrofolate. 5-Methyltetrahydrofolate + L-Homocysteine <=> Tetrahydrofolate + L-Methionine (R00946, EC 2.1.1.13). Catalysed by 5-methyltetrahydrofolate--homocysteine methyltransferase: metH (UABHE_005475).
  Tetrahydrofolate <=> 5,10-Methylenetetrahydrofolate. [Protein]-S8-aminomethyldihydrolipoyllysine + Tetrahydrofolate <=> Dihydrolipoylprotein + 5,10-Methylenetetrahydrofolate + Ammonia (R04125, EC 2.1.2.10). Catalysed by glycine cleavage system T protein (aminomethyltransferase): gcvT (UABHE_000119).
  Dihydrofolate <=> Tetrahydrofolate. Tetrahydrofolate + NAD+ <=> Dihydrofolate + NADH + H+ (R00936, EC 1.5.1.3). Catalysed by dihydromonapterin reductase / dihydrofolate reductase: UABHE_000863.
  Dihydrofolate <=> Tetrahydrofolate. Tetrahydrofolate + NADP+ <=> Dihydrofolate + NADPH + H+ (R00939, EC 1.5.1.3). Catalysed by dihydromonapterin reductase / dihydrofolate reductase: UABHE_000863.
  5,10-Methylenetetrahydrofolate <=> Tetrahydrofolate. 5,10-Methylenetetrahydrofolate + dUMP + NADPH + H+ <=> Tetrahydrofolate + dTMP + NADP+ (R06613, EC 2.1.1.148). Catalysed by thymidylate synthase (FAD): thyX (UABHE_006012).
  5,10-Methylenetetrahydrofolate => 5-Methyltetrahydrofolate. 5-Methyltetrahydrofolate + NAD+ <=> 5,10-Methylenetetrahydrofolate + NADH + H+ (R07168, EC 1.5.1.54). Catalysed by methylenetetrahydrofolate reductase (NADH): metF (UABHE_005394).
  5,10-Methenyltetrahydrofolate => Folinic acid. Folinic acid <=> 5,10-Methenyltetrahydrofolate + H2O (R02300, EC 2.1.2.10). Catalysed by glycine cleavage system T protein (aminomethyltransferase): gcvT.
  Folinic acid => 5,10-Methenyltetrahydrofolate. ATP + Folinic acid + H+ <=> ADP + Orthophosphate + 5,10-Methenyltetrahydrofolate (R02301, EC 6.3.3.2). Catalysed by glutamate formiminotransferase / 5-formyltetrahydrofolate cyclo-ligase: ftcD (UABHE_002388).
  5-Formiminotetrahydrofolate <=> Tetrahydrofolate. 5-Formiminotetrahydrofolate + L-Glutamate <=> Tetrahydrofolate + N-Formimino-L-glutamate (R02287, EC 2.1.2.5). Catalysed by glutamate formiminotransferase / 5-formyltetrahydrofolate cyclo-ligase: ftcD.
  Folinic acid => Tetrahydrofolate. Folinic acid + L-Glutamate <=> Tetrahydrofolate + N-Formyl-L-glutamate (R03189, EC 2.1.2.5). Catalysed by glutamate formiminotransferase / 5-formyltetrahydrofolate cyclo-ligase: ftcD.

Other genes on the map
  gcvP (UABHE_000751): (GenBank) aminomethyl-transferring glycine dehydrogenase [K00281; EC 1.4.4.2]
  lpdA (UABHE_005043): (GenBank) dihydrolipoyl dehydrogenase [K00382; EC 1.8.1.4]
  lpdA (UABHE_005241): (GenBank) dihydrolipoyl dehydrogenase [K00382; EC 1.8.1.4]
  lpdA (UABHE_006473): (GenBank) dihydrolipoyl dehydrogenase [K00382; EC 1.8.1.4]
  UABHE_004192: glycine cleavage system protein H [K02437]
  gcvH (UABHE_004851): (GenBank) glycine cleavage system protein GcvH [K02437]

The pathway described above: One carbon pool by folate - Candidatus Uabimicrobium helgolandensis
KEGG pathway uhl00670
Class: Metabolism > Metabolism of cofactors and vitamins

Modules complete in this genome
  Cysteine biosynthesis, homocysteine + serine => cysteine (M00338)
  Glycine cleavage system (M00621)
